Pathway: Peptidoglycan biosynthesis - Fulvitalea axinellae
KEGG pathway fax00550
Organism: Fulvitalea axinellae (Prokaryotes > Bacteria > Bacteroidota > Fulvitalea)
Genes are placed on KEGG's reference pathway by orthology. The organism may not use every step.
Class: Metabolism > Glycan biosynthesis and metabolism

Reactions
  UDP-N-acetyl-alpha-D-glucosamine => UDP-N-acetyl-3-(1-carboxyvinyl)-D-glucosamine. Phosphoenolpyruvate + UDP-N-acetyl-alpha-D-glucosamine <=> UDP-N-acetyl-3-(1-carboxyvinyl)-D-glucosamine + Orthophosphate (R00660, EC 2.5.1.7). Catalysed by UDP-N-acetylglucosamine 1-carboxyvinyltransferase: murA (FUAX_12360).
  UDP-N-acetyl-3-(1-carboxyvinyl)-D-glucosamine => UDP-N-acetylmuramate. UDP-N-acetylmuramate + NAD+ <=> UDP-N-acetyl-3-(1-carboxyvinyl)-D-glucosamine + NADH + H+ (R03191, EC 1.3.1.98). Catalysed by UDP-N-acetylmuramate dehydrogenase: murB (FUAX_20100).
  UDP-N-acetylmuramate => UDP-N-acetylmuramoyl-L-alanine. ATP + UDP-N-acetylmuramate + L-Alanine <=> ADP + Orthophosphate + UDP-N-acetylmuramoyl-L-alanine (R03193, EC 6.3.2.8). Catalysed by UDP-N-acetylmuramate--alanine ligase: murC (FUAX_22170).
  UDP-N-acetylmuramoyl-L-alanine => UDP-N-acetylmuramoyl-L-alanyl-D-glutamate. ATP + UDP-N-acetylmuramoyl-L-alanine + D-Glutamate <=> ADP + Orthophosphate + UDP-N-acetylmuramoyl-L-alanyl-D-glutamate (R02783, EC 6.3.2.9). Catalysed by UDP-N-acetylmuramoylalanine--D-glutamate ligase: murD (FUAX_22200).
  UDP-N-acetylmuramoyl-L-alanyl-gamma-D-glutamyl-L-lysine + D-Alanyl-D-alanine => UDPMurNAc(oyl-L-Ala-D-gamma-Glu-L-Lys-D-Ala-D-Ala). ATP + UDP-N-acetylmuramoyl-L-alanyl-gamma-D-glutamyl-L-lysine + D-Alanyl-D-alanine <=> ADP + Orthophosphate + UDPMurNAc(oyl-L-Ala-D-gamma-Glu-L-Lys-D-Ala-D-Ala) (R04573, EC 6.3.2.10). Catalysed by Alr-MurF fusion protein: FUAX_07710; UDP-N-acetylmuramoyl-tripeptide--D-alanyl-D-alanine ligase: murF (FUAX_24120).
  UDPMurNAc(oyl-L-Ala-D-gamma-Glu-L-Lys-D-Ala-D-Ala) + di-trans,poly-cis-Undecaprenyl phosphate => MurAc(oyl-L-Ala-D-gamma-Glu-L-Lys-D-Ala-D-Ala)-diphospho-undecaprenol. UDPMurNAc(oyl-L-Ala-D-gamma-Glu-L-Lys-D-Ala-D-Ala) + di-trans,poly-cis-Undecaprenyl phosphate <=> UMP + MurAc(oyl-L-Ala-D-gamma-Glu-L-Lys-D-Ala-D-Ala)-diphospho-undecaprenol (R05629, EC 2.7.8.13). Catalysed by phospho-N-acetylmuramoyl-pentapeptide-transferase: mraY (FUAX_22210).
  MurAc(oyl-L-Ala-D-gamma-Glu-L-Lys-D-Ala-D-Ala)-diphospho-undecaprenol => Undecaprenyl-diphospho-N-acetylmuramoyl-(N-acetylglucosamine)-L-alanyl-gamma-D-glutamyl-L-lysyl-D-alanyl-D-alanine. MurAc(oyl-L-Ala-D-gamma-Glu-L-Lys-D-Ala-D-Ala)-diphospho-undecaprenol + UDP-N-acetyl-alpha-D-glucosamine <=> Undecaprenyl-diphospho-N-acetylmuramoyl-(N-acetylglucosamine)-L-alanyl-gamma-D-glutamyl-L-lysyl-D-alanyl-D-alanine + UDP (R05662, EC 2.4.1.227). Catalysed by UDP-N-acetylglucosamine--N-acetylmuramyl-(pentapeptide) pyrophosphoryl-undecaprenol N-acetylglucosamine transferase: murG (FUAX_22180).
  UDP-N-acetylmuramoyl-L-alanyl-D-glutamate => UDP-N-acetylmuramoyl-L-alanyl-gamma-D-glutamyl-meso-2,6-diaminopimelate. ATP + UDP-N-acetylmuramoyl-L-alanyl-D-glutamate + meso-2,6-Diaminoheptanedioate <=> ADP + Orthophosphate + UDP-N-acetylmuramoyl-L-alanyl-gamma-D-glutamyl-meso-2,6-diaminopimelate (R02788, EC 6.3.2.13). Catalysed by UDP-N-acetylmuramoyl-L-alanyl-D-glutamate--2,6-diaminopimelate ligase: murE (FUAX_22220).
  UDP-N-acetylmuramoyl-L-alanyl-gamma-D-glutamyl-meso-2,6-diaminopimelate + D-Alanyl-D-alanine => UDP-N-acetylmuramoyl-L-alanyl-D-glutamyl-6-carboxy-L-lysyl-D-alanyl-D-alanine. ATP + UDP-N-acetylmuramoyl-L-alanyl-gamma-D-glutamyl-meso-2,6-diaminopimelate + D-Alanyl-D-alanine <=> ADP + Orthophosphate + UDP-N-acetylmuramoyl-L-alanyl-D-glutamyl-6-carboxy-L-lysyl-D-alanyl-D-alanine (R04617, EC 6.3.2.10). Catalysed by Alr-MurF fusion protein: FUAX_07710; UDP-N-acetylmuramoyl-tripeptide--D-alanyl-D-alanine ligase: murF.
  UDP-N-acetylmuramoyl-L-alanyl-D-glutamyl-6-carboxy-L-lysyl-D-alanyl-D-alanine + di-trans,poly-cis-Undecaprenyl phosphate => Undecaprenyl-diphospho-N-acetylmuramoyl-L-alanyl-D-glutamyl-meso-2,6-diaminopimeloyl-D-alanyl-D-alanine. UDP-N-acetylmuramoyl-L-alanyl-D-glutamyl-6-carboxy-L-lysyl-D-alanyl-D-alanine + di-trans,poly-cis-Undecaprenyl phosphate <=> UMP + Undecaprenyl-diphospho-N-acetylmuramoyl-L-alanyl-D-glutamyl-meso-2,6-diaminopimeloyl-D-alanyl-D-alanine (R05630, EC 2.7.8.13). Catalysed by phospho-N-acetylmuramoyl-pentapeptide-transferase: mraY.
  Undecaprenyl-diphospho-N-acetylmuramoyl-L-alanyl-D-glutamyl-meso-2,6-diaminopimeloyl-D-alanyl-D-alanine => Undecaprenyl-diphospho-N-acetylmuramoyl-(N-acetylglucosamine)-L-alanyl-D-glutamyl-meso-2,6-diaminopimeloyl-D-alanyl-D-alanine. Undecaprenyl-diphospho-N-acetylmuramoyl-L-alanyl-D-glutamyl-meso-2,6-diaminopimeloyl-D-alanyl-D-alanine + UDP-N-acetyl-alpha-D-glucosamine <=> Undecaprenyl-diphospho-N-acetylmuramoyl-(N-acetylglucosamine)-L-alanyl-D-glutamyl-meso-2,6-diaminopimeloyl-D-alanyl-D-alanine + UDP (R05032, EC 2.4.1.227). Catalysed by UDP-N-acetylglucosamine--N-acetylmuramyl-(pentapeptide) pyrophosphoryl-undecaprenol N-acetylglucosamine transferase: murG.
  UDP-N-acetyl-3-(1-carboxyvinyl)-D-glucosamine => UDP-N-acetylmuramate. UDP-N-acetylmuramate + NADP+ <=> UDP-N-acetyl-3-(1-carboxyvinyl)-D-glucosamine + NADPH + H+ (R03192, EC 1.3.1.98). Catalysed by UDP-N-acetylmuramate dehydrogenase: murB.
  D-Alanine <=> D-Alanyl-D-alanine. ATP + 2 D-Alanine <=> ADP + Orthophosphate + D-Alanyl-D-alanine (R01150, EC 6.3.2.4). Catalysed by D-alanine-D-alanine ligase: ddlA (FUAX_12940).
  di-trans,poly-cis-Undecaprenol => di-trans,poly-cis-Undecaprenyl phosphate. ATP + di-trans,poly-cis-Undecaprenol <=> ADP + di-trans,poly-cis-Undecaprenyl phosphate (R05626, EC 2.7.1.66). Catalysed by undecaprenol kinase: dgkA (FUAX_07580).
  trans,trans-Farnesyl diphosphate => di-trans,poly-cis-Undecaprenyl diphosphate. trans,trans-Farnesyl diphosphate + 8 Isopentenyl diphosphate <=> di-trans,poly-cis-Undecaprenyl diphosphate + 8 Diphosphate (R06447, EC 2.5.1.31). Catalysed by undecaprenyl diphosphate synthase: uppS (FUAX_35410).
  di-trans,poly-cis-Undecaprenyl diphosphate => di-trans,poly-cis-Undecaprenyl phosphate. di-trans,poly-cis-Undecaprenyl diphosphate + H2O <=> di-trans,poly-cis-Undecaprenyl phosphate + Orthophosphate (R05627, EC 3.6.1.27). Catalysed by undecaprenyl-diphosphatase: uppP (FUAX_16320); undecaprenyl-diphosphatase: FUAX_13350.

Other genes on the map
  ftsI (FUAX_22230): penicillin-binding protein [K03587; EC 3.4.16.4]
  ftsW (FUAX_22190): cell division protein FtsW [K03588; EC 2.4.99.28]
  mrcA (FUAX_08460): penicillin-binding protein 1A [K05366; EC 2.4.99.28, 3.4.16.4]
  pbpC (FUAX_40190): penicillin-binding protein 1C [K05367; EC 2.4.99.28]
  FUAX_20080: penicillin-binding protein 2 [K05515; EC 3.4.16.4]
  rodA (FUAX_20090): rod shape-determining protein RodA [K05837; EC 2.4.99.28]
  dacB (FUAX_12150): D-alanyl-D-alanine carboxypeptidase [K07259; EC 3.4.16.4, 3.4.21.-]
